MapMan bin: Cellular respiration > oxidative phosphorylation > ATP synthase complex > peripheral MF1 subcomplex > subunit alpha
Species: Solanum lycopersicum
Database: MapMan bin assignment (PLAZA 5.0)
Identifier: 2.4.6.2.1
Parent bin: Cellular respiration > oxidative phosphorylation > ATP synthase complex > peripheral MF1 subcomplex

Genes assigned to this bin (2):
- Solyc00g500345.1
- Solyc00g500358.1
